Myo-inositol degradation into D-glucuronate in Daphoenositta chrysoptera

Class: Polyol metabolism. Proteins placed by automatic annotation (unreviewed entries).

Sub-pathway: D-glucuronate from myo-inositol
Step 1 of 1: inositol oxygenase (EC 1.13.99.1). Genes: Miox (DAPCHR_R10399, A0A7K6FPU6)
  myo-inositol + O2 = D-glucuronate + H2O + H(+) [RHEA:23696]
